Pathway: Carbapenem biosynthesis - Avibacterium volantium
KEGG pathway avt00332
Organism: Avibacterium volantium (Prokaryotes > Bacteria > other Gammaproteobacteria > Avibacterium)
The steps and any description are KEGG's general ones. This genome's genes are matched to them by orthology.
Class: Metabolism > Biosynthesis of other secondary metabolites

Carbapenems are broad-spectrum beta-lactam antibiotics, which are often considered as the antibiotics of last resort. A naturally occurring carbapenem, thienamycin, was first discovered in Streptomyces cattleya. This diagram shows how a simple carbapenem, carbapenem-3-carboxylate, is synthesized from malonyl-CoA and pyrroline-5-carboxylate. For structurally complex carbapenems, such as thienamycin, olivanic acid, epi-thienamycin and carbapenems of the OA-6129 group, uncertainty remains about the mechanism and timing for the inversion of the C-5 carbapenam bridgehead, the desaturation of the C-2/C-3 bond and the attachment of the C-2 and C-6 side chains.

Reactions:
L-Glutamate => L-Glutamyl 5-phosphate. ATP + L-Glutamate <=> ADP + L-Glutamyl 5-phosphate (R00239, EC 2.7.2.11). Catalysed by glutamate 5-kinase: proB (NCTC3438_00729).
L-Glutamyl 5-phosphate => L-Glutamate 5-semialdehyde. L-Glutamate 5-semialdehyde + Orthophosphate + NADP+ <=> L-Glutamyl 5-phosphate + NADPH + H+ (R03313, EC 1.2.1.41). Catalysed by glutamate-5-semialdehyde dehydrogenase: proA (NCTC3438_01876).
